S-adenosyl-L-methionine biosynthesis in Methanobrevibacter filiformis

Class: Amino-acid biosynthesis. Proteins placed by automatic annotation (unreviewed entries).

Sub-pathway: S-adenosyl-L-methionine from L-methionine
Step 1 of 1: methionine adenosyltransferase (EC 2.5.1.6). Genes: mat (MBFIL_08690, A0A166CG29)
  L-methionine + ATP + H2O = S-adenosyl-L-methionine + phosphate + diphosphate [RHEA:21080]

Not placed at a step:
Member: adenosine deaminase (EC 3.5.4.4); S-adenosylhomocysteine deaminase (EC 3.5.4.28); S-methyl-5'-thioadenosine deaminase (EC 3.5.4.31); 5'-deoxyadenosine deaminase (EC 3.5.4.41). Genes: mtaD_1 (MBFIL_11480, A0A166AUY0)
  adenosine + H2O + H(+) = inosine + NH4(+) [RHEA:24408]
  S-adenosyl-L-homocysteine + H2O + H(+) = S-inosyl-L-homocysteine + NH4(+) [RHEA:20716]
  S-methyl-5'-thioadenosine + H2O + H(+) = S-methyl-5'-thioinosine + NH4(+) [RHEA:25025]
  5'-deoxyadenosine + H2O + H(+) = 5'-deoxyinosine + NH4(+) [RHEA:42892]
Member: S-inosyl-L-homocysteine hydrolase (EC 3.13.1.9). Genes: ahcY (MBFIL_17980, A0A162FAR7)
  S-inosyl-L-homocysteine + H2O = L-homocysteine + inosine [RHEA:59828]
